Organism: Actinomadura verrucosospora. Proteins placed by automatic annotation (unreviewed entries).

Other members. Genes: ACTIVE_1851 (A0A7D3VR11), ACTIVE_2520 (A0A7D3ZKT8)

Pathway: phytoene biosynthesis (carotenoid biosynthesis) in Actinomadura verrucosospora.
